Hydrogen sulfide biosynthesis in Fodinibius sediminis

Class: Sulfur metabolism. Proteins placed by automatic annotation (unreviewed entries).

Sub-pathway: sulfite from sulfate
Step 2 of 3: adenylyl-sulfate kinase (EC 2.7.1.25). Genes: cysC (SAMN06265218_10889, A0A521D322)
  adenosine 5'-phosphosulfate + ATP = 3'-phosphoadenylyl sulfate + ADP + H(+) [RHEA:24152]
